Organism: Photobacterium frigidiphilum. Proteins placed by automatic annotation (unreviewed entries).

Sub-pathway: 5-phospho-alpha-D-ribose 1-diphosphate from D-ribose 5-phosphate (route I)
Step 1 of 1: ribose-phosphate diphosphokinase (EC 2.7.6.1). Genes: prs (C9J12_27835, A0A2T3J6M5)
  D-ribose 5-phosphate + ATP = 5-phospho-alpha-D-ribose 1-diphosphate + AMP + H(+) [RHEA:15609]

Sub-pathway: 5-phospho-alpha-D-ribose 1-diphosphate from D-ribose 5-phosphate (route II)
Step 3 of 3: ribose 1,5-bisphosphate phosphokinase (EC 2.7.4.23). Genes: phnN (C9J12_04415, A0A2T3JNH6)
  alpha-D-ribose 1,5-bisphosphate + ATP = 5-phospho-alpha-D-ribose 1-diphosphate + ADP [RHEA:20109]

Not placed at a step:
Member: phosphopentomutase (EC 5.4.2.7). Genes: deoB (C9J12_17445, A0A2T3JD17)
  alpha-D-ribose 1-phosphate = D-ribose 5-phosphate [RHEA:18793]
  2-deoxy-alpha-D-ribose 1-phosphate = 2-deoxy-D-ribose 5-phosphate [RHEA:27658]

Pathway: 5-phospho-alpha-D-ribose 1-diphosphate biosynthesis (metabolic intermediate biosynthesis) in Photobacterium frigidiphilum.
